# Coenzyme metabolism > lipoic acid biosynthesis

Organism: Digitaria exilis
Source: MapMan bin assignment (PLAZA 5.0)

Coenzyme metabolism > lipoic acid biosynthesis > lipoate synthase (2):
Dexi7A01G0008550, Dexi7B01G0009400

Coenzyme metabolism > lipoic acid biosynthesis > lipoyltransferase (4):
Dexi3A01G0034120, Dexi9A01G0037280, Dexi9B01G0036060, Dexi3B01G0035820

Identifier: 7.15
Parent bin: Coenzyme metabolism
Child terms with annotated genes: Coenzyme metabolism > lipoic acid biosynthesis > lipoate synthase (2); Coenzyme metabolism > lipoic acid biosynthesis > lipoyltransferase (4)
